Phospholipid metabolism in Hydrocarboniphaga daqingensis

Class: Lipid metabolism. Proteins placed by automatic annotation (unreviewed entries).

Member: acyl phosphate:glycerol-3-phosphate acyltransferase (EC 2.3.1.275). Genes: plsY (SAMN04488068_1412, A0A1M5MRE4)
  an acyl phosphate + sn-glycerol 3-phosphate = a 1-acyl-sn-glycero-3-phosphate + phosphate [RHEA:34075]
Member: phosphate acyltransferase (EC 2.3.1.274). Genes: plsX (SAMN04488068_0532, A0A1M5KFI1)
  a fatty acyl-[ACP] + phosphate = an acyl phosphate + holo-[ACP] [RHEA:42292]
